Fatty acid biosynthesis in Tuber aestivum

Class: Lipid metabolism. Proteins placed by automatic annotation (unreviewed entries).

Member: very-long-chain (3R)-3-hydroxyacyl-CoA dehydratase (EC 4.2.1.134). Genes: GSTUAT00008268001 (A0A292PM23)
  a very-long-chain (3R)-3-hydroxyacyl-CoA = a very-long-chain (2E)-enoyl-CoA + H2O [RHEA:45812]
Member: very-long-chain 3-oxoacyl-CoA reductase (EC 1.1.1.330). Genes: GSTUAT00007614001 (A0A292PP93)
  a very-long-chain (3R)-3-hydroxyacyl-CoA + NADP(+) = a very-long-chain 3-oxoacyl-CoA + NADPH + H(+) [RHEA:48680]
